ZFP62: predicted functional interactions
Reactome functional interaction network. Organism: Homo sapiens.

ZFP62 has a predicted functional interaction (classifier score) with GLIS1 (0.89), KDM3B (0.90), SALL3 (0.91), ZBTB40 (0.90), ZBTB47 (0.96), ZFP28 (0.89), ZFP37 (0.89), ZFP92 (0.91), ZNF14 (0.88), ZNF142 (0.92), ZNF160 (0.91), ZNF24 (0.89), ZNF248 (0.90), ZNF25 (0.93), ZNF254 (0.91), ZNF267 (0.89), ZNF28 (0.89), ZNF304 (0.89), ZNF320 (0.89), ZNF333 (0.89), ZNF347 (0.91), ZNF354A (0.89), ZNF354B (0.89), ZNF37A (0.90), ZNF382 (0.91), ZNF397 (0.89), ZNF415 (0.89), ZNF429 (0.89), ZNF441 (0.91), ZNF467 (0.96), ZNF468 (0.91), ZNF473 (0.90), ZNF48 (0.96), ZNF480 (0.91), ZNF486 (0.89), ZNF510 (0.90), ZNF528 (0.89), ZNF534 (0.93), ZNF544 (0.89), ZNF548 (0.89), ZNF554 (0.89), ZNF578 (0.91), ZNF584 (0.89), ZNF585A (0.92), ZNF585B (0.91), ZNF594 (0.93), ZNF597 (0.89), ZNF610 (0.91), ZNF611 (0.89), ZNF616 (0.91), ZNF664 (0.89), ZNF665 (0.89), ZNF667 (0.89), ZNF668 (0.93), ZNF672 (0.91), ZNF681 (0.89), ZNF689 (0.89), ZNF701 (0.91), ZNF71 (0.93), ZNF710 (0.89), ZNF761 (0.91), ZNF765 (0.90), ZNF766 (0.91), ZNF776 (0.90), ZNF777 (0.89), ZNF787 (0.91), ZNF793 (0.91), ZNF813 (0.92), ZNF816 (0.89), ZNF836 (0.89), ZNF841 (0.89), ZNF850 (0.91), ZNF860 (0.91), ZNF891 (0.88), ZNF93 (0.90), ZNF99 (0.93), ZSCAN21 (0.89), ZXDB (0.92).